# Sulfur relay system - Parasphaerochaeta coccoides
KEGG pathway scc04122
Organism: Parasphaerochaeta coccoides (Prokaryotes > Bacteria > Spirochaetota > Parasphaerochaeta)
The steps and any description are KEGG's general ones. This genome's genes are matched to them by orthology.
Class: Genetic Information Processing > Folding, sorting and degradation

Interactions and regulation (reference wiring, genes placed by orthology)
  Spico_0525 [iscS] activates Spico_0524 [thiI].

Genes
  Spico_0525: Cysteine desulfurase [K04487; EC 2.8.1.7]
  Spico_0283: tRNA-specific 2-thiouridylase mnmA [K00566; EC 2.8.1.13]
  Spico_0410: Radical SAM domain protein [K03639; EC 4.1.99.22]
  Spico_0411: Radical SAM domain protein [K03639; EC 4.1.99.22]
  Spico_0524: tRNA sulfurtransferase [K03151; EC 2.8.1.4]
